Brast04G117600 targets (part 1 of 2)
Brachypodium stacei, PlantRegMap

Method: promoter scan with the factor's binding motif, no further support

Genes with the motif in their promoter (3638):
Brast05G174200, Brast08G230500, Brast05G144400, Brast01G371100, Brast02G354200, Brast01G261100, Brast01G091500, Brast03G061100, Brast01G223800, Brast04G281400, Brast07G039200, Brast04G283900, Brast02G020200, Brast02G061100, Brast03G146100, Brast09G008600, Brast09G108600, Brast01G253400, Brast05G299600, Brast02G145800, Brast06G144100, Brast10G060000, Brast02G055800, Brast07G126300, Brast08G050800,
Brast05G008100, Brast03G238900, Brast09G032900, Brast01G243200, Brast05G004500, Brast06G147800, Brast04G282200, Brast09G230800, Brast03G073300, Brast04G278700, Brast01G351400, Brast03G279300, Brast06G166800, Brast05G070300, Brast09G012900, Brast03G010200, Brast10G021300, Brast06G152900, Brast05G242600, Brast07G003700, Brast08G021400, Brast01G065500, Brast03G143400, Brast07G011100, Brast05G089100,
Brast04G163900, Brast09G115900, Brast05G255000, Brast02G168900, Brast03G151900, Brast10G184300, Brast09G117800, Brast01G289400, Brast06G239700, Brast10G012200, Brast03G279500, Brast03G181800, Brast06G095300, Brast10G129600, Brast01G337000, Brast05G198700, Brast02G005400, Brast03G273400, Brast04G109800, Brast07G068700, Brast08G016800, Brast04G169500, Brast10G192300, Brast06G216300, Brast08G222400,
Brast06G203700, Brast10G086600, Brast09G010600, Brast03G280100, Brast01G214700, Brast07G235800, Brast07G021600, Brast05G261300, Brast01G328200, Brast02G176200, Brast05G024000, Brast05G073300, Brast02G303900, Brast02G065800, Brast10G135200, Brast02G253700, Brast08G200700, Brast05G159700, Brast07G054700, Brast02G012900, Brast02G304300, Brast10G002200, Brast07G004200, Brast03G258200, Brast09G215200,
Brast04G263100, Brast05G206600, Brast10G075400, Brast08G050200, Brast03G230200, Brast06G234600, Brast09G221100, Brast07G109700, Brast03G215900, Brast04G299200, Brast09G224700, Brast07G002300, Brast03G232400, Brast05G254600, Brast05G138000, Brast06G104500, Brast03G108500, Brast10G016600, Brast09G218600, Brast07G155500, Brast10G141600, Brast07G116500, Brast01G353400, Brast08G160700, Brast01G010100,
Brast06G093500, Brast01G365400, Brast08G207100, Brast04G072400, Brast07G119400, Brast04G293300, Brast02G320500, Brast03G149200, Brast01G155200, Brast09G053800, Brast09G223400, Brast07G031400, Brast08G119600, Brast06G100200, Brast01G024300, Brast01G188900, Brast02G206500, Brast06G084600, Brast08G036400, Brast04G282600, Brast06G166700, Brast05G005600, Brast08G062100, Brast01G211100, Brast04G163800,
Brast06G045900, Brast05G082200, Brast06G086300, Brast03G162500, Brast05G289800, Brast02G386400, Brast05G233800, Brast03G201900, Brast09G195100, Brast10G131200, Brast07G032600, Brast06G126000, Brast06G222500, Brast07G202200, Brast08G238900, Brast10G186800, Brast01G242300, Brast05G067000, Brast03G095300, Brast01G013800, Brast02G207400, Brast02G127600, Brast03G040600, Brast04G239900, Brast08G240300,
Brast01G116000, Brast06G092000, Brast04G146900, Brast10G106500, Brast02G388300, Brast08G226700, Brast10G075300, Brast03G082400, Brast05G294200, Brast07G179800, Brast04G340600, Brast07G122400, Brast09G011400, Brast04G091200, Brast01G252100, Brast04G009300, Brast06G216100, Brast02G310400, Brast04G090700, Brast04G301400, Brast03G292600, Brast02G234300, Brast01G224900, Brast01G103200, Brast04G296100,
Brast04G324700, Brast07G148600, Brast06G101700, Brast04G099100, Brast05G023700, Brast01G018800, Brast07G040200, Brast03G137200, Brast02G319500, Brast10G046200, Brast06G169200, Brast04G057400, Brast07G111400, Brast05G087900, Brast09G088100, Brast08G096400, Brast09G234500, Brast09G111100, Brast08G040300, Brast04G105900, Brast03G070200, Brast10G177000, Brast03G090100, Brast05G061600, Brast06G073500,
Brast02G378600, Brast10G143100, Brast05G038900, Brast01G390800, Brast05G096900, Brast02G037700, Brast06G023100, Brast08G022800, Brast01G047400, Brast09G023200, Brast04G266200, Brast02G086200, Brast09G134900, Brast04G167800, Brast10G188600, Brast03G189600, Brast08G122400, Brast03G308300, Brast07G059800, Brast03G185200, Brast01G324200, Brast01G400500, Brast03G051300, Brast06G121100, Brast10G043900,
Brast04G064600, Brast04G189200, Brast05G143800, Brast05G061000, Brast02G217600, Brast02G180000, Brast03G154000, Brast06G054400, Brast01G209900, Brast08G020400, Brast05G105700, Brast10G194900, Brast07G100800, Brast02G210700, Brast10G017000, Brast01G009600, Brast02G326800, Brast04G004500, Brast04G123000, Brast04G252400, Brast04G072700, Brast10G010400, Brast07G052200, Brast10G121900, Brast02G166500,
Brast10G097900, Brast04G270200, Brast01G005000, Brast01G048100, Brast09G045600, Brast03G063400, Brast05G160100, Brast09G152400, Brast09G214600, Brast02G225800, Brast04G001200, Brast09G248700, Brast08G024800, Brast03G178300, Brast01G409400, Brast05G141300, Brast09G251500, Brast06G062600, Brast01G063600, Brast06G104300, Brast06G118200, Brast08G201700, Brast07G209900, Brast01G247800, Brast10G160400,
Brast10G184200, Brast03G309500, Brast06G212400, Brast09G229000, Brast03G025700, Brast01G026900, Brast01G411500, Brast06G042200, Brast01G010200, Brast03G251200, Brast06G044400, Brast03G290900, Brast09G050000, Brast01G409200, Brast06G034400, Brast03G131100, Brast04G065100, Brast06G246900, Brast02G229900, Brast08G210300, Brast09G002800, Brast02G139100, Brast07G095000, Brast08G085400, Brast06G228800,
Brast09G203900, Brast02G086600, Brast09G182300, Brast04G204000, Brast02G173400, Brast07G203100, Brast04G182600, Brast09G059100, Brast03G011500, Brast04G214600, Brast04G092300, Brast08G219900, Brast04G321500, Brast09G041900, Brast10G070200, Brast05G286800, Brast02G394700, Brast09G193400, Brast05G158700, Brast03G293000, Brast01G138600, Brast06G153900, Brast01G315200, Brast03G190900, Brast07G194900,
Brast09G153800, Brast06G154300, Brast07G109000, Brast10G186600, Brast08G047100, Brast05G291800, Brast02G354000, Brast07G146900, Brast02G389300, Brast08G211300, Brast08G137400, Brast08G128400, Brast04G331000, Brast10G019000, Brast01G391100, Brast09G098500, Brast07G208700, Brast10G071800, Brast03G217500, Brast09G248800, Brast02G263600, Brast06G246300, Brast03G257600, Brast01G141000, Brast04G247200,
Brast10G096400, Brast08G178100, Brast06G087300, Brast04G338000, Brast10G139900, Brast09G253200, Brast08G178900, Brast08G009800, Brast01G048500, Brast03G112100, Brast02G205100, Brast10G060100, Brast04G321900, Brast02G361200, Brast08G024100, Brast07G134500, Brast04G044900, Brast09G164600, Brast10G158600, Brast10G183100, Brast04G087400, Brast05G254100, Brast03G015600, Brast02G202600, Brast06G206400,
Brast04G303700, Brast01G300300, Brast05G016200, Brast05G196300, Brast05G226700, Brast05G136400, Brast01G317100, Brast02G258100, Brast10G013800, Brast07G024000, Brast10G106300, Brast01G112700, Brast02G290300, Brast04G192700, Brast06G196200, Brast10G142400, Brast04G239300, Brast03G173000, Brast05G285700, Brast10G118700, Brast07G122600, Brast03G029000, Brast07G082500, Brast02G284500, Brast04G159300,
Brast09G053200, Brast07G148800, Brast06G051900, Brast03G300300, Brast09G170300, Brast04G298300, Brast09G108200, Brast04G289500, Brast02G297100, Brast07G113500, Brast10G182600, Brast06G215300, Brast07G132100, Brast02G013600, Brast02G049800, Brast05G284700, Brast05G215200, Brast06G236000, Brast09G213200, Brast01G268600, Brast03G269300, Brast03G299600, Brast04G307500, Brast09G130400, Brast04G238500,
Brast03G165000, Brast01G369700, Brast01G157400, Brast03G266400, Brast03G101900, Brast08G064700, Brast08G059800, Brast06G045200, Brast02G031900, Brast06G104800, Brast03G096100, Brast10G004500, Brast01G399800, Brast05G286100, Brast09G078700, Brast05G254200, Brast04G102700, Brast05G082300, Brast03G043000, Brast01G411200, Brast07G001200, Brast01G079900, Brast04G228400, Brast04G019200, Brast07G202300,
Brast09G059700, Brast03G102300, Brast06G070600, Brast04G087600, Brast03G298400, Brast05G025300, Brast04G197400, Brast01G372200, Brast05G302100, Brast08G216800, Brast10G061100, Brast02G312000, Brast05G237200, Brast02G331100, Brast10G149100, Brast07G036800, Brast03G123100, Brast01G003000, Brast09G000100, Brast08G129400, Brast10G105300, Brast07G157000, Brast06G073600, Brast10G037800, Brast10G010700,
Brast02G329100, Brast08G006600, Brast03G288000, Brast02G001700, Brast03G306900, Brast10G050000, Brast08G173600, Brast10G014500, Brast04G012000, Brast06G212500, Brast03G143000, Brast05G129500, Brast07G242900, Brast04G297200, Brast01G258500, Brast02G010100, Brast05G279700, Brast09G166200, Brast03G311400, Brast03G062500, Brast03G083400, Brast09G023800, Brast07G185500, Brast02G165500, Brast01G376800,
Brast01G090400, Brast10G137800, Brast03G283700, Brast04G267900, Brast03G214400, Brast01G224100, Brast01G012600, Brast03G236300, Brast06G198100, Brast03G282100, Brast05G147200, Brast07G098100, Brast03G058700, Brast04G083800, Brast05G178700, Brast06G153800, Brast01G057500, Brast06G009600, Brast03G065500, Brast04G113000, Brast06G073200, Brast08G061500, Brast10G017300, Brast02G362700, Brast09G160200,
Brast07G133500, Brast05G299900, Brast03G110400, Brast06G152300, Brast04G007500, Brast03G283300, Brast09G154400, Brast03G029500, Brast05G055100, Brast06G042700, Brast08G010400, Brast03G118000, Brast08G035900, Brast09G065600, Brast02G045100, Brast08G112200, Brast02G082400, Brast09G245000, Brast09G198000, Brast04G096800, Brast01G218400, Brast05G247700, Brast02G237800, Brast04G329100, Brast01G352900,
Brast09G055000, Brast06G156300, Brast01G145600, Brast04G248100, Brast04G174600, Brast04G281900, Brast03G022300, Brast10G109100, Brast05G005000, Brast02G153800, Brast05G253000, Brast01G371900, Brast04G232500, Brast01G375700, Brast09G186000, Brast01G406000, Brast06G118000, Brast08G128900, Brast01G208500, Brast05G243100, Brast09G221300, Brast02G092900, Brast08G203000, Brast09G089000, Brast03G225400,
Brast02G388200, Brast06G044600, Brast03G029800, Brast09G271500, Brast03G054800, Brast03G265300, Brast03G008100, Brast04G015000, Brast01G263000, Brast05G236400, Brast02G156300, Brast06G188700, Brast02G258400, Brast04G207000, Brast07G040000, Brast03G059300, Brast03G281500, Brast06G009300, Brast06G043800, Brast07G123400, Brast06G155600, Brast07G093600, Brast07G169200, Brast02G355100, Brast09G270000,
Brast07G171500, Brast04G060300, Brast01G239200, Brast02G240400, Brast05G049000, Brast07G124600, Brast05G011400, Brast10G003900, Brast07G137200, Brast04G337800, Brast10G184900, Brast10G001000, Brast08G121600, Brast07G012900, Brast06G233400, Brast07G157600, Brast06G011800, Brast08G094500, Brast02G359900, Brast05G255500, Brast01G241900, Brast02G024200, Brast01G224200, Brast04G230100, Brast09G053000,
Brast05G298300, Brast02G199000, Brast02G289600, Brast05G298800, Brast06G125900, Brast01G197200, Brast04G124000, Brast10G037900, Brast05G191200, Brast08G016500, Brast04G167300, Brast04G120600, Brast02G345900, Brast03G241400, Brast09G009400, Brast02G066200, Brast04G324100, Brast04G211300, Brast09G269400, Brast07G020700, Brast05G053700, Brast06G021100, Brast06G132800, Brast04G205400, Brast06G240800,
Brast04G153000, Brast05G093200, Brast03G196200, Brast05G275100, Brast08G014900, Brast06G206700, Brast09G048200, Brast08G212300, Brast02G273900, Brast03G186800, Brast08G007500, Brast07G207000, Brast08G184800, Brast04G105700, Brast03G022600, Brast06G239900, Brast01G050900, Brast10G196800, Brast10G160000, Brast09G225800, Brast01G074300, Brast08G053100, Brast06G240600, Brast01G408000, Brast09G121700,
Brast01G122100, Brast09G244000, Brast10G068000, Brast09G092000, Brast03G211000, Brast06G207000, Brast03G112800, Brast10G182000, Brast01G070300, Brast03G290500, Brast07G155600, Brast10G124600, Brast03G008600, Brast02G317300, Brast05G275800, Brast04G314800, Brast04G198400, Brast05G188600, Brast06G181500, Brast10G162500, Brast07G142100, Brast06G122100, Brast02G247700, Brast09G108000, Brast10G074300,
Brast05G245300, Brast04G313100, Brast01G236900, Brast09G002100, Brast03G029100, Brast02G185600, Brast09G247300, Brast08G205000, Brast10G094600, Brast05G247500, Brast06G230500, Brast09G084500, Brast05G033100, Brast02G389000, Brast06G077800, Brast03G056500, Brast05G049500, Brast08G024900, Brast09G029300, Brast04G289000, Brast02G052100, Brast10G119200, Brast06G242000, Brast01G032100, Brast03G083000,
Brast10G195100, Brast01G363200, Brast02G346800, Brast02G043100, Brast06G208200, Brast05G213900, Brast06G044800, Brast07G053200, Brast02G027800, Brast06G187300, Brast10G057500, Brast08G164200, Brast06G016700, Brast10G199900, Brast08G078600, Brast01G240500, Brast03G045600, Brast04G013900, Brast06G241300, Brast07G187600, Brast05G259400, Brast06G209600, Brast03G117700, Brast08G035700, Brast02G287200,
Brast05G266000, Brast04G323600, Brast03G292500, Brast01G010300, Brast01G088600, Brast05G016100, Brast03G270700, Brast06G139900, Brast01G335500, Brast01G295800, Brast09G018600, Brast02G210200, Brast03G285400, Brast09G259300, Brast05G097500, Brast02G212800, Brast08G163600, Brast06G031800, Brast02G384200, Brast08G113400, Brast03G144900, Brast02G373000, Brast05G142600, Brast04G255800, Brast03G155400,
Brast02G042200, Brast03G014000, Brast08G221100, Brast04G148900, Brast05G097800, Brast06G160500, Brast06G096600, Brast09G079300, Brast06G120800, Brast06G214500, Brast04G294100, Brast03G293900, Brast07G177000, Brast07G212700, Brast03G042100, Brast04G171900, Brast02G273500, Brast01G338200, Brast09G171400, Brast03G046500, Brast07G135500, Brast02G064600, Brast02G035000, Brast01G068900, Brast02G313800,
Brast07G177700, Brast10G011100, Brast03G101100, Brast09G100500, Brast01G345100, Brast08G233700, Brast07G185600, Brast07G244600, Brast02G196000, Brast02G374800, Brast09G186200, Brast07G012000, Brast04G158100, Brast01G384100, Brast07G112200, Brast02G373400, Brast08G017900, Brast04G130900, Brast03G038900, Brast06G111500, Brast06G098600, Brast06G132700, Brast02G192200, Brast07G174900, Brast10G003300,
Brast03G091300, Brast04G274200, Brast04G272600, Brast09G248500, Brast03G061900, Brast05G102300, Brast09G084200, Brast01G151100, Brast06G017200, Brast08G015600, Brast07G036000, Brast02G215800, Brast02G186300, Brast05G227900, Brast01G085200, Brast10G026100, Brast03G021900, Brast06G024500, Brast09G197900, Brast02G086100, Brast10G197400, Brast03G293600, Brast06G019600, Brast10G098500, Brast08G050400,
Brast01G357900, Brast01G314200, Brast02G222700, Brast06G061600, Brast07G013400, Brast02G283100, Brast01G345800, Brast03G297900, Brast06G164200, Brast02G092600, Brast03G040700, Brast06G046500, Brast03G009600, Brast02G095900, Brast04G086200, Brast05G280000, Brast10G036700, Brast01G196200, Brast07G124500, Brast04G338700, Brast01G307800, Brast08G010300, Brast07G231800, Brast02G098100, Brast05G077200,
Brast01G387200, Brast09G095600, Brast04G269400, Brast05G026900, Brast04G214100, Brast10G194300, Brast02G136300, Brast05G173300, Brast05G232900, Brast05G220600, Brast08G232300, Brast09G201900, Brast02G392000, Brast05G127300, Brast03G009500, Brast01G411600, Brast05G136000, Brast05G038700, Brast08G024600, Brast04G076800, Brast09G031800, Brast10G085200, Brast04G195300, Brast10G069500, Brast02G374400,
Brast04G032600, Brast01G295400, Brast06G146100, Brast05G143000, Brast03G249700, Brast09G122400, Brast07G039000, Brast10G171300, Brast10G104000, Brast04G283300, Brast06G005800, Brast03G216000, Brast06G239400, Brast03G146800, Brast10G198500, Brast04G310900, Brast03G187600, Brast10G150200, Brast05G099800, Brast10G081300, Brast07G210800, Brast04G339900, Brast08G049800, Brast02G318500, Brast02G375100,
Brast02G368200, Brast05G286500, Brast05G201600, Brast07G004100, Brast04G294500, Brast01G378600, Brast09G201200, Brast02G277600, Brast06G182100, Brast05G229700, Brast02G377200, Brast06G151400, Brast02G303700, Brast02G363000, Brast10G181100, Brast09G096000, Brast08G239300, Brast09G107500, Brast07G242300, Brast03G196900, Brast08G181700, Brast06G210000, Brast03G230400, Brast09G020000, Brast02G383600,
Brast06G194100, Brast05G018600, Brast02G245500, Brast09G114500, Brast09G247100, Brast08G077700, Brast09G031100, Brast08G221000, Brast03G033200, Brast01G358300, Brast10G127300, Brast05G212700, Brast09G048100, Brast04G288900, Brast04G303000, Brast02G291900, Brast01G249700, Brast08G171100, Brast05G271300, Brast08G162200, Brast01G197300, Brast02G342400, Brast02G056000, Brast02G308800, Brast04G208900,
Brast03G303600, Brast07G096600, Brast05G056300, Brast10G149700, Brast09G239900, Brast02G130300, Brast09G002300, Brast01G071000, Brast03G006700, Brast04G195400, Brast01G147300, Brast04G290700, Brast06G244100, Brast04G268200, Brast02G385100, Brast07G005200, Brast10G066000, Brast02G362500, Brast09G041500, Brast08G036700, Brast04G271100, Brast08G060300, Brast07G138200, Brast04G000500, Brast02G389800,
Brast01G021600, Brast10G119900, Brast01G374000, Brast02G355200, Brast09G150800, Brast10G020900, Brast02G256400, Brast02G037200, Brast05G112100, Brast07G154300, Brast08G038000, Brast07G029500, Brast06G108000, Brast10G161100, Brast03G309700, Brast03G163500, Brast07G059300, Brast08G051500, Brast03G298800, Brast01G407900, Brast05G262500, Brast09G256000, Brast04G337300, Brast01G052100, Brast02G338600,
Brast01G062200, Brast05G295600, Brast02G137600, Brast05G071900, Brast10G174400, Brast08G178600, Brast05G145700, Brast05G070600, Brast07G074200, Brast02G010500, Brast09G153700, Brast10G176200, Brast10G008500, Brast04G308900, Brast06G159300, Brast02G367600, Brast06G041000, Brast09G106200, Brast02G053900, Brast02G038500, Brast01G380400, Brast02G102700, Brast06G021000, Brast01G352600, Brast07G237100,
Brast01G008300, Brast10G064400, Brast07G035900, Brast09G240600, Brast06G112000, Brast06G135300, Brast02G371700, Brast07G146800, Brast10G051300, Brast02G271000, Brast04G032500, Brast01G063700, Brast08G082500, Brast03G221900, Brast02G047300, Brast04G025200, Brast07G024700, Brast08G205600, Brast06G221200, Brast10G182300, Brast02G093400, Brast10G122400, Brast09G155500, Brast06G131500, Brast01G300200,
Brast10G073700, Brast01G065400, Brast05G181300, Brast07G200100, Brast03G051800, Brast06G197100, Brast08G101900, Brast05G242100, Brast02G254300, Brast03G020100, Brast06G081200, Brast01G338400, Brast05G032200, Brast05G156600, Brast06G193400, Brast10G120300, Brast10G051400, Brast02G248500, Brast01G111000, Brast01G305000, Brast04G167200, Brast10G105800, Brast06G150900, Brast01G363000, Brast01G033600,
Brast03G260000, Brast09G006400, Brast07G244800, Brast04G182700, Brast05G111100, Brast09G178500, Brast05G288600, Brast10G028500, Brast05G204500, Brast10G014300, Brast10G042000, Brast09G091400, Brast02G019200, Brast04G318900, Brast02G295700, Brast07G183500, Brast07G183000, Brast02G041500, Brast01G325300, Brast09G057400, Brast04G330100, Brast03G112600, Brast09G020500, Brast03G210100, Brast02G346600,
Brast04G139500, Brast02G240800, Brast02G270600, Brast09G218700, Brast06G067600, Brast04G151500, Brast07G228200, Brast09G168500, Brast08G219000, Brast04G246500, Brast07G001100, Brast10G123600, Brast05G021700, Brast07G227200, Brast10G184100, Brast09G179600, Brast04G212300, Brast05G068700, Brast03G006900, Brast03G103200, Brast02G195600, Brast06G160400, Brast05G245000, Brast03G235300, Brast09G163900,
Brast02G056100, Brast04G313000, Brast08G122300, Brast03G060400, Brast01G228100, Brast03G179500, Brast02G359100, Brast08G100200, Brast04G171400, Brast10G042500, Brast04G296300, Brast05G294900, Brast10G198100, Brast09G177700, Brast02G304500, Brast07G148300, Brast03G071200, Brast02G283600, Brast06G210400, Brast02G231700, Brast07G233300, Brast01G292000, Brast08G213300, Brast07G009300, Brast01G073400,
Brast09G175300, Brast02G309300, Brast09G212000, Brast03G260800, Brast09G267600, Brast05G226800, Brast03G169800, Brast09G028200, Brast10G006000, Brast09G212800, Brast01G247300, Brast04G079300, Brast02G330000, Brast05G002600, Brast05G264700, Brast07G163300, Brast08G156600, Brast03G046200, Brast04G054300, Brast02G206700, Brast06G122300, Brast04G256300, Brast03G309300, Brast01G028400, Brast06G231200,
Brast07G137400, Brast03G120200, Brast09G101900, Brast08G055800, Brast03G002900, Brast06G026300, Brast04G099000, Brast06G174100, Brast01G304800, Brast02G242400, Brast03G034600, Brast08G205200, Brast04G221400, Brast10G039800, Brast02G229700, Brast04G129200, Brast10G165000, Brast02G270900, Brast03G280000, Brast02G050900, Brast02G218800, Brast07G187400, Brast07G147500, Brast01G249600, Brast06G196100,
Brast10G078900, Brast03G080800, Brast04G335600, Brast08G128000, Brast03G188000, Brast02G256500, Brast04G179500, Brast02G238000, Brast01G084200, Brast02G328500, Brast10G071600, Brast02G385700, Brast04G261000, Brast08G008000, Brast03G195800, Brast04G342500, Brast02G345800, Brast09G042400, Brast10G176300, Brast07G035700, Brast01G360200, Brast07G106700, Brast05G085200, Brast04G192300, Brast03G136400,
Brast01G395900, Brast04G234600, Brast10G193700, Brast03G291000, Brast02G281400, Brast01G006500, Brast01G391300, Brast09G267300, Brast01G030000, Brast03G026700, Brast06G104900, Brast01G082500, Brast08G236700, Brast10G150900, Brast05G214100, Brast08G229000, Brast07G224900, Brast03G160100, Brast07G150600, Brast08G158900, Brast03G094400, Brast05G032000, Brast07G020900, Brast01G132700, Brast03G310700,
Brast06G024100, Brast05G216300, Brast08G038600, Brast04G322100, Brast09G218500, Brast01G022700, Brast01G252600, Brast03G210000, Brast02G382600, Brast07G045100, Brast06G134200, Brast02G156500, Brast09G080200, Brast01G177000, Brast04G308500, Brast03G073000, Brast05G279900, Brast02G332900, Brast06G093300, Brast04G216600, Brast02G385300, Brast07G176700, Brast05G244000, Brast02G312900, Brast07G235400,
Brast04G335500, Brast06G119700, Brast04G264000, Brast08G173000, Brast05G106500, Brast04G278300, Brast05G251600, Brast01G352400, Brast05G103900, Brast09G184200, Brast01G282900, Brast02G389100, Brast05G054800, Brast04G252900, Brast07G111000, Brast05G097900, Brast04G320000, Brast05G265800, Brast07G122800, Brast03G251000, Brast02G096200, Brast05G286300, Brast02G327700, Brast10G030700, Brast05G258900,
Brast10G157300, Brast06G186100, Brast03G111200, Brast03G013100, Brast06G055000, Brast03G104900, Brast02G223800, Brast03G163200, Brast06G054100, Brast10G041100, Brast05G010900, Brast04G336500, Brast10G116300, Brast06G176200, Brast06G084000, Brast06G232400, Brast02G185700, Brast05G059900, Brast01G225300, Brast01G027700, Brast04G018500, Brast01G295200, Brast10G019100, Brast07G033000, Brast07G003300,
Brast03G221100, Brast05G297700, Brast06G133500, Brast01G261000, Brast09G091000, Brast09G163100, Brast05G135000, Brast04G009900, Brast01G086000, Brast02G343300, Brast10G148300, Brast01G362400, Brast09G105600, Brast03G312200, Brast02G352200, Brast05G302000, Brast07G239300, Brast02G006300, Brast06G191900, Brast06G137400, Brast01G014400, Brast04G258300, Brast02G038800, Brast04G181100, Brast01G185300,
Brast01G130200, Brast04G190900, Brast08G223700, Brast03G300800, Brast08G089200, Brast06G202200, Brast01G284600, Brast04G229900, Brast04G296400, Brast07G106600, Brast03G121600, Brast05G284800, Brast01G258100, Brast07G184700, Brast08G208200, Brast09G027400, Brast02G034800, Brast01G153100, Brast08G018500, Brast10G121500, Brast01G323000, Brast04G305600, Brast03G154900, Brast07G150800, Brast08G010200,
Brast05G176800, Brast04G134700, Brast09G000400, Brast10G064600, Brast03G258500, Brast02G057000, Brast01G363100, Brast05G295400, Brast10G194100, Brast05G231200, Brast06G206600, Brast03G002800, Brast02G214700, Brast10G192100, Brast01G047600, Brast10G086900, Brast02G200600, Brast05G214800, Brast03G008800, Brast08G233800, Brast04G277500, Brast08G211600, Brast04G134600, Brast05G297000, Brast01G366600,
Brast03G166200, Brast10G014600, Brast10G138900, Brast05G026200, Brast09G214200, Brast01G002200, Brast02G326100, Brast09G236900, Brast09G264500, Brast06G102400, Brast01G057600, Brast08G221900, Brast05G004700, Brast09G249400, Brast03G049500, Brast03G163800, Brast04G269000, Brast06G214400, Brast01G215100, Brast10G197700, Brast01G101900, Brast06G027000, Brast01G368000, Brast03G156500, Brast05G242300,
Brast08G215900, Brast04G041400, Brast08G182900, Brast01G051400, Brast09G170400, Brast06G047800, Brast04G260300, Brast04G316200, Brast03G233000, Brast08G083800, Brast07G001700, Brast02G305300, Brast07G211200, Brast04G013700, Brast06G092700, Brast07G006000, Brast08G229900, Brast02G090900, Brast08G002100, Brast06G134000, Brast09G253500, Brast04G244900, Brast10G070400, Brast07G123500, Brast07G129200,
Brast01G128400, Brast05G031100, Brast03G083700, Brast07G012200, Brast10G083100, Brast08G241200, Brast01G405200, Brast03G117200, Brast03G034700, Brast03G131900, Brast02G387000, Brast07G132700, Brast01G014700, Brast04G301700, Brast03G281600, Brast04G237300, Brast05G018500, Brast07G225600, Brast02G384500, Brast05G226500, Brast07G161400, Brast02G043300, Brast07G135400, Brast10G197300, Brast10G177500,
Brast06G126100, Brast07G229400, Brast01G222000, Brast10G121400, Brast05G282100, Brast02G191800, Brast06G133400, Brast06G226900, Brast01G140900, Brast01G300800, Brast01G193100, Brast06G051600, Brast10G195400, Brast02G314200, Brast03G000200, Brast08G245000, Brast06G139800, Brast04G172700, Brast03G045800, Brast03G019400, Brast06G039100, Brast07G009000, Brast07G188000, Brast07G037300, Brast09G265500,
Brast06G202000, Brast10G166500, Brast01G110700, Brast06G068000, Brast07G173800, Brast10G165100, Brast01G253700, Brast06G183500, Brast07G014400, Brast01G292100, Brast10G020600, Brast01G165300, Brast01G198900, Brast03G126300, Brast10G189800, Brast01G261200, Brast05G242900, Brast02G114900, Brast08G135300, Brast08G073900, Brast03G024000, Brast08G005400, Brast06G168000, Brast10G132000, Brast02G309200,
Brast08G037700, Brast09G245400, Brast03G081900, Brast02G294600, Brast05G298700, Brast08G085300, Brast07G121200, Brast04G109600, Brast03G248600, Brast09G108100, Brast04G189100, Brast04G189400, Brast07G155000, Brast04G127500, Brast05G043600, Brast04G294000, Brast01G372500, Brast05G138100, Brast05G120400, Brast03G072500, Brast10G177400, Brast06G055400, Brast10G118900, Brast10G150600, Brast05G029400,
Brast07G200000, Brast08G017500, Brast08G067600, Brast06G008300, Brast04G233900, Brast02G139600, Brast01G355700, Brast09G015000, Brast08G238600, Brast04G214800, Brast06G094500, Brast03G238800, Brast06G041200, Brast05G076000, Brast05G185900, Brast02G092800, Brast10G125800, Brast09G221200, Brast10G052600, Brast04G153600, Brast01G178000, Brast01G079000, Brast01G390500, Brast02G175400, Brast02G154300,
Brast03G028300, Brast03G128800, Brast09G214400, Brast02G342100, Brast03G014700, Brast09G099000, Brast05G001600, Brast03G106500, Brast06G174200, Brast01G060100, Brast08G186900, Brast07G020000, Brast01G330100, Brast04G288400, Brast01G395500, Brast07G145100, Brast06G060200, Brast04G147000, Brast09G023400, Brast05G114200, Brast02G324300, Brast06G210800, Brast05G107800, Brast04G266600, Brast03G156600,
Brast10G054200, Brast07G202900, Brast08G005900, Brast05G260200, Brast06G182200, Brast06G023500, Brast09G127900, Brast03G283200, Brast08G219300, Brast03G013500, Brast03G140800, Brast10G082400, Brast04G054400, Brast07G191200, Brast07G140900, Brast05G297600, Brast04G206400, Brast10G060200, Brast05G083700, Brast07G014100, Brast02G144100, Brast07G062200, Brast10G004300, Brast05G245600, Brast04G312600,
Brast02G235400, Brast10G097200, Brast07G030900, Brast02G021200, Brast01G286300, Brast06G216000, Brast07G048900, Brast09G004300, Brast04G293800, Brast06G167300, Brast07G024200, Brast07G024400, Brast02G305900, Brast06G172600, Brast10G139000, Brast02G351800, Brast08G132000, Brast05G104100, Brast07G071900, Brast06G016400, Brast03G245500, Brast07G024100, Brast08G023400, Brast06G156400, Brast07G241300,
Brast06G029500, Brast06G112600, Brast09G216400, Brast06G026200, Brast02G233300, Brast03G109500, Brast10G196300, Brast04G065200, Brast09G072200, Brast06G097300, Brast09G256700, Brast07G079600, Brast10G091000, Brast04G249500, Brast01G268900, Brast04G283600, Brast06G014600, Brast08G238500, Brast01G302900, Brast09G065100, Brast05G055500, Brast03G093100, Brast05G284900, Brast04G332800, Brast06G238600,
Brast05G243500, Brast05G223700, Brast10G069300, Brast05G136300, Brast03G143500, Brast08G223800, Brast09G248600, Brast05G242800, Brast03G063300, Brast01G294700, Brast04G316800, Brast03G167900, Brast02G143400, Brast09G088000, Brast04G131000, Brast10G114600, Brast02G360900, Brast04G099500, Brast08G029100, Brast01G332700, Brast10G112400, Brast02G183200, Brast07G059500, Brast02G376100, Brast10G141500,
Brast07G095600, Brast07G097300, Brast02G183500, Brast07G195100, Brast05G260300, Brast03G031500, Brast02G133200, Brast06G095000, Brast06G142900, Brast04G293700, Brast09G225100, Brast03G280900, Brast06G234400, Brast10G048600, Brast02G075000, Brast06G126300, Brast05G289900, Brast02G327400, Brast08G018600, Brast05G002800, Brast02G096500, Brast08G001600, Brast05G084500, Brast02G378200, Brast06G162200,
Brast04G146500, Brast01G004900, Brast03G007700, Brast10G077100, Brast01G345000, Brast10G012700, Brast09G268000, Brast02G339800, Brast09G135100, Brast03G282200, Brast08G013000, Brast05G121000, Brast09G186900, Brast03G026900, Brast06G045000, Brast06G037000, Brast02G017700, Brast01G046100, Brast01G315800, Brast02G201800, Brast05G171000, Brast04G180500, Brast08G213700, Brast09G014500, Brast04G047300,
Brast05G114700, Brast03G262400, Brast01G365900, Brast05G226900, Brast03G013300, Brast09G139200, Brast01G137400, Brast08G075200, Brast02G292000, Brast09G254500, Brast06G044900, Brast07G116300, Brast02G213500, Brast01G379100, Brast09G252700, Brast04G211800, Brast03G237300, Brast04G253900, Brast06G241900, Brast09G149200, Brast05G016600, Brast02G366800, Brast05G185200, Brast06G102500, Brast07G084900
